One subsystem of 2572089.3 (emmamglass/PATHGENN), a genome-scale metabolic model of TM7 phylum sp. oral taxon 952: 7 reactions and 7 genes.
The model file names no subsystems; reactions are grouped by the subsystem or pathway that their identifiers have in BiGG, VMH, KEGG or MetaCyc, so a group may be only a fragment of its pathway.
The model names genes by KEGG entries, such as vei:Veis_0353. These are probably homologs, not this organism's own genes.

1. 2-phenylacetamide amidohydrolase, EC 3.5.1.4
   2-Phenylacetamide + H2O + H+ <-> PACT + NH3  (cytosol)
   Genes: vei:Veis_0353 or lagg:B0E33_10030

2. Phenylacetate-Coa Ligase, EC 6.2.1.30
   ATP + CoA + PACT -> Phenylacetyl-CoA + PPi + AMP + 2 H+  (cytosol)
   Genes: dba:Dbac_1405

3. Phenylacetyl-Coa:Oxygen Oxidoreductase (1,2-Epoxidizing), EC 1.14.13.149
   O2 + NADPH + H+ + Phenylacetyl-CoA -> 2-(1,2-Epoxy-1,2-dihydrophenyl)acetyl-CoA + H2O + NADP  (cytosol)
   Genes: mgel:G5B37_10295

4. 2,3-Dehydroadipyl-Coa Hydratase, EC 4.2.1.17
   (3S)-3-Hydroxyadipyl-CoA <-> 5-Carboxy-2-pentenoyl-CoA + H2O  (cytosol)
   Genes: dex:HWD60_13890

5. 2-hydroxy-6-ketononotrienedioate hydrolase, EC 3.7.1.-, 3.7.1.14
   2-Hydroxy-6-ketononatrienedioate + H2O -> Fumarate + Oxopent-4-enoate + H+  (cytosol)
   Genes: nga:Ngar_c35080

6. 2-Hydroxy-6-Oxonona-2,4-Diene-1,9-Dioate Succinylhydrolase, EC 3.7.1.-, 3.7.1.14
   2-Hydroxy-6-oxonona-2,4-diene-1,9-dioate + H2O -> Succinate + H+ + Oxopent-4-enoate  (cytosol)
   Genes: nga:Ngar_c35080

7. Phenylalanine Transaminase, EC 2.6.1.1, 2.6.1.5, 2.6.1.57
   L-Glutamate + Phenylpyruvate <-> 2-Oxoglutarate + L-Phenylalanine  (cytosol)
   Genes: mdv:C5Q96_00430

Genes: vei:Veis_0353, lagg:B0E33_10030, dex:HWD60_13890, dba:Dbac_1405, mgel:G5B37_10295, nga:Ngar_c35080, mdv:C5Q96_00430

Subsystem: Phenylalanine metabolism